Organism: Lebetimonas natsushimae. Proteins placed by automatic annotation (unreviewed entries).

Sub-pathway: (R)-pantoate from 3-methyl-2-oxobutanoate
Step 1 of 2: 3-methyl-2-oxobutanoate hydroxymethyltransferase (EC 2.1.2.11). Genes: panB (LNAT_P1345, A0A292YDP3)
  (6R)-5,10-methylene-5,6,7,8-tetrahydrofolate + 3-methyl-2-oxobutanoate + H2O = 2-dehydropantoate + (6S)-5,6,7,8-tetrahydrofolate [RHEA:11824]
Step 2 of 2: 2-dehydropantoate 2-reductase (EC 1.1.1.169). Genes: LNAT_P0672 (A0A292YBA1)
  (R)-pantoate + NADP(+) = 2-dehydropantoate + NADPH + H(+) [RHEA:16233]

Sub-pathway: beta-alanine from L-aspartate
Step 1 of 1: aspartate 1-decarboxylase (EC 4.1.1.11). Genes: panD (LNAT_P0133, A0A292YAS0)
  L-aspartate + H(+) = beta-alanine + CO2 [RHEA:19497]

Sub-pathway: (R)-pantothenate from (R)-pantoate and beta-alanine
Step 1 of 1: pantoate--beta-alanine ligase (AMP-forming) (EC 6.3.2.1). Genes: panC (LNAT_P0366, A0A292YC60)
  (R)-pantoate + beta-alanine + ATP = (R)-pantothenate + AMP + diphosphate + H(+) [RHEA:10912]

Pathway: (R)-pantothenate biosynthesis (cofactor biosynthesis) in Lebetimonas natsushimae.
